A KEGG organism pathway
Organism: Mycovorax composti (Prokaryotes > Bacteria > Bacteroidota > Mycovorax)
Projected from a reference pathway through KEGG orthologs, so not all of it need apply to this organism.
Only part of this genome's gene assignments is listed here.

[Reactions]
* epsilon-Caprolactone => 6-Hydroxyhexanoic acid. epsilon-Caprolactone + H2O <=> 6-Hydroxyhexanoic acid (R03751, EC 3.1.1.17). Catalysed by gluconolactonase: gnl (PIECOFPK_01092).

This pathway is Caprolactam degradation - Mycovorax composti.
KEGG pathway cbam00930
Class: Metabolism > Xenobiotics biodegradation and metabolism
